# Phosphotransferase system (PTS) - Paucilactobacillus oligofermentans
KEGG pathway lol02060
Organism: Paucilactobacillus oligofermentans (Prokaryotes > Bacteria > Bacilli > Paucilactobacillus)
Derived from the reference map by orthology, which does not show that the pathway is active here.
Class: Environmental Information Processing > Membrane transport

Interactions and regulation (reference wiring, genes placed by orthology)
  Key: -> activation, -| inhibition, => induced expression, =| repressed expression, --- binding, -+- dissociation, ..> indirect effect, -/- lost interaction, ... state change.
  ptsI -> ptsH (phosphorylation)
  ptsH -> nagE; LACOL_0704 [celB]; the complex of manZ + manY + manX; the complex of LACOL_0106 [gatB] + LACOL_0105 [gatC] + LACOL_0104 [gatA]; the complex of ulaA + ulaB (phosphorylation)
  The complex of manZ + manY + manX is linked to D-Mannose 6-phosphate (relation type not given)
  nagE is linked to N-Acetyl-D-glucosamine 6-phosphate (relation type not given)
  The complex of LACOL_0106 [gatB] + LACOL_0105 [gatC] + LACOL_0104 [gatA] is linked to Galactitol 1-phosphate (relation type not given)
  The complex of ulaA + ulaB is linked to L-Ascorbate 6-phosphate (relation type not given)
  LACOL_0704 [celB] is linked to N,N'-Diacetylchitobiose 6'-phosphate/6-Phospho-beta-D-glucosyl-(1,4)-D-glucose (relation type not given)
  D-Mannose is linked to the complex of manZ + manY + manX (relation type not given)
  N-Acetyl-D-glucosamine is linked to nagE (relation type not given)
  Galactitol is linked to the complex of LACOL_0106 [gatB] + LACOL_0105 [gatC] + LACOL_0104 [gatA] (relation type not given)
  Ascorbate is linked to the complex of ulaA + ulaB (relation type not given)
  Cellobiose/Chitobiose is linked to LACOL_0704 [celB] (relation type not given)

Genes
  ptsI (LACOL_0615): Phosphoenolpyruvate-protein phosphotransferase PtsI [K08483; EC 2.7.3.9]
  ptsH (LACOL_0614): Phosphocarrier protein HPr [K02784]
  nagE (LACOL_0524): PTS system N-acetylglucosamine-specific EIICBA component NagE [K02804; EC 2.7.1.193]
  LACOL_0704: Phosphotransferase system sugar-specific component IIC [K02761]
  manX (LACOL_0353): PTS system mannose-specific EIIAB component ManX [K02794; EC 2.7.1.191]
  manY (LACOL_0354): PTS system mannose-specific IIC component ManY [K02795]
  manZ (LACOL_0355): PTS system mannose-specific IID component ManZ [K02796]
  LACOL_0104: PTS system sugar-specific enzyme IIA component [K02773; EC 2.7.1.200]
  LACOL_0106: PTS system sugar-specific IIB domain containing-protein [K02774; EC 2.7.1.200]
  LACOL_0105: PTS system sugar-specific enzyme IIC component [K02775]
  ulaB (LACOL_0120): Ascorbate-specific phosphotransferase enzyme IIB component UlaB [K02822; EC 2.7.1.194]
  ulaA (LACOL_0119): Ascorbate-specific phosphotransferase enzyme IIC component UlaA [K03475]
